Protein glycosylation in Mycobacterium numidiamassiliense

Class: Protein modification. Proteins placed by automatic annotation (unreviewed entries).

Other members. Genes: MNAB215_3329 (A0A2U3PBK6)
